Pathway: Cysteine and methionine metabolism - Paenibacillus borealis
KEGG pathway pbd00270
Organism: Paenibacillus borealis (Prokaryotes > Bacteria > Bacilli > Paenibacillus)
The steps and any description are KEGG's general ones. This genome's genes are matched to them by orthology.
Class: Metabolism > Amino acid metabolism

Cysteine and methionine are sulfur-containing amino acids. Cysteine is synthesized from serine through different pathways in different organism groups. In bacteria and plants, cysteine is converted from serine (via acetylserine) by transfer of hydrogen sulfide. In animals, methionine-derived homocysteine is used as sulfur source and its condensation product with serine (cystathionine) is converted to cysteine. Cysteine is metabolized to pyruvate in multiple routes. Methionine is an essential amino acid, which animals cannot synthesize. In bacteria and plants, methionine is synthesized from aspartate. S-Adenosylmethionine (SAM), synthesized from methionine and ATP, is a methyl group donor in many important transfer reactions including DNA methylation for regulation of gene expression. SAM may also be used to regenerate methionine in the methionine salvage pathway.

Methionine biosynthesis, aspartate => homoserine => methionine (module M00017, complete in this genome)
(1) L-Aspartate => 4-Phospho-L-aspartate. ATP + L-Aspartate <=> ADP + 4-Phospho-L-aspartate (R00480, EC 2.7.2.4). Catalysed by aspartate kinase: PBOR_21190, PBOR_24630.
(2) 4-Phospho-L-aspartate => L-Aspartate 4-semialdehyde. L-Aspartate 4-semialdehyde + Orthophosphate + NADP+ <=> 4-Phospho-L-aspartate + NADPH + H+ (R02291, EC 1.2.1.11). Catalysed by aspartate-semialdehyde dehydrogenase: PBOR_16140.
(3) L-Aspartate 4-semialdehyde <=> L-Homoserine. L-Homoserine + NAD+ <=> L-Aspartate 4-semialdehyde + NADH + H+ (R01773, EC 1.1.1.3). Catalysed by homoserine dehydrogenase: PBOR_28465. Alternatively: L-Homoserine + NADP+ <=> L-Aspartate 4-semialdehyde + NADPH + H+ (R01775, EC 1.1.1.3). Catalysed by homoserine dehydrogenase: PBOR_28465.
(4) L-Homoserine <=> O-Succinyl-L-homoserine. Succinyl-CoA + L-Homoserine <=> CoA + O-Succinyl-L-homoserine (R01777, EC 2.3.1.46). Catalysed by homoserine O-succinyltransferase/O-acetyltransferase: PBOR_10585.
(5) O-Succinyl-L-homoserine => L-Cystathionine. O-Succinyl-L-homoserine + L-Cysteine <=> L-Cystathionine + Succinate (R03260, EC 2.5.1.48). Catalysed by cystathionine gamma-synthase: PBOR_10590.
(6) From the product of step 3: L-Homoserine => O-Phospho-L-homoserine. ATP + L-Homoserine <=> ADP + O-Phospho-L-homoserine (R01771, EC 2.7.1.39). Catalysed by homoserine kinase: PBOR_28460.
(7) O-Phospho-L-homoserine => L-Cystathionine. Reaction R13363. No gene is listed for this step.
(8) L-Cystathionine => L-Homocysteine. L-Cystathionine + H2O <=> L-Homocysteine + Ammonia + Pyruvate (R01286, EC 4.4.1.13). Catalysed by cysteine-S-conjugate beta-lyase: PBOR_12520, PBOR_19200.
(9) L-Homocysteine => L-Methionine. 5-Methyltetrahydrofolate + L-Homocysteine <=> Tetrahydrofolate + L-Methionine (R00946, EC 2.1.1.13). Catalysed by 5-methyltetrahydrofolate--homocysteine methyltransferase: PBOR_20305; methionine synthase / methylenetetrahydrofolate reductase (NADH): PBOR_15635. Alternatively: 5-Methyltetrahydropteroyltri-L-glutamate + L-Homocysteine <=> Tetrahydropteroyltri-L-glutamate + L-Methionine (R04405, EC 2.1.1.14). Catalysed by 5-methyltetrahydropteroyltriglutamate--homocysteine methyltransferase: PBOR_24900.

Cysteine biosynthesis, serine => cysteine (module M00021, complete in this genome)
(1) L-Serine <=> O-Acetyl-L-serine. L-Serine + Acetyl-CoA <=> O-Acetyl-L-serine + CoA (R00586, EC 2.3.1.30). Catalysed by serine O-acetyltransferase: PBOR_32965.
(2) O-Acetyl-L-serine + Hydrogen sulfide => L-Cysteine. O-Acetyl-L-serine + Hydrogen sulfide <=> L-Cysteine + Acetate (R00897, EC 2.5.1.47). Catalysed by cysteine synthase: PBOR_00335, PBOR_14845.

Cysteine biosynthesis, methionine => cysteine (module M00609, partly present)
(1) L-Methionine => S-Adenosyl-L-methionine. Orthophosphate + Diphosphate + S-Adenosyl-L-methionine <=> ATP + L-Methionine + H2O (R00177, EC 2.5.1.6). Catalysed by S-adenosylmethionine synthetase: PBOR_33635.
(2) S-Adenosyl-L-methionine => S-Adenosyl-L-homocysteine. Reaction R10404. No gene is listed for this step.
(3) S-Adenosyl-L-homocysteine => S-Ribosyl-L-homocysteine. S-Adenosyl-L-homocysteine + H2O <=> S-Ribosyl-L-homocysteine + Adenine (R00194, EC 3.2.2.9). Catalysed by adenosylhomocysteine nucleosidase: PBOR_07320, PBOR_15460.
(4) S-Ribosyl-L-homocysteine => L-Homocysteine. S-Ribosyl-L-homocysteine <=> (S)-4,5-Dihydroxypentane-2,3-dione + L-Homocysteine (R01291, EC 4.4.1.21). Catalysed by S-ribosylhomocysteine lyase: PBOR_07290.
(5) L-Homocysteine => L-Cystathionine. Reaction R10305. No gene is listed for this step.
(6) L-Cystathionine <=> L-Cysteine. Reaction R01001. No gene is listed for this step.

Further reactions
  5'-Methylthioadenosine => 5-Methylthio-D-ribose. 5'-Methylthioadenosine + H2O <=> Adenine + 5-Methylthio-D-ribose (R01401, EC 3.2.2.9). Catalysed by adenosylhomocysteine nucleosidase: PBOR_07320, PBOR_15460.
  5'-Methylthioadenosine => S-Methyl-5-thio-D-ribose 1-phosphate. 5'-Methylthioadenosine + Orthophosphate <=> Adenine + S-Methyl-5-thio-D-ribose 1-phosphate (R01402, EC 2.4.2.28). Catalysed by purine-nucleoside/S-methyl-5'-thioadenosine phosphorylase / adenosine deaminase: PBOR_27140.
  4-Methylthio-2-oxobutanoic acid <=> L-Methionine. L-Glutamine + 4-Methylthio-2-oxobutanoic acid <=> 2-Oxoglutaramate + L-Methionine (R12507, EC 2.6.1.117). Catalysed by L-glutamine---4-(methylsulfanyl)-2-oxobutanoate aminotransferase: PBOR_02955, PBOR_07300.
  S-Adenosyl-L-homocysteine => L-Homocysteine. S-Adenosyl-L-homocysteine + H2O <=> Adenosine + L-Homocysteine (R00192, EC 3.13.2.1). Catalysed by adenosylhomocysteinase: PBOR_27245.
  Methanethiol => L-Methionine. O-Acetyl-L-homoserine + Methanethiol <=> L-Methionine + Acetate (R00651, EC 2.5.1.49). Catalysed by O-acetylhomoserine (thiol)-lyase: PBOR_20675, PBOR_31910.
  5'-Methylthioadenosine => 5'-S-Methyl-5'-thioinosine. 5'-Methylthioadenosine + H2O <=> 5'-S-Methyl-5'-thioinosine + Ammonia (R09660, EC 3.5.4.31). Catalysed by 5-methylthioadenosine/S-adenosylhomocysteine deaminase: PBOR_06070, PBOR_23105, PBOR_29660.
  S-Inosyl-L-homocysteine => S-Adenosyl-L-homocysteine. S-Adenosyl-L-homocysteine + H2O <=> S-Inosyl-L-homocysteine + Ammonia (R00193, EC 3.5.4.28). Catalysed by 5-methylthioadenosine/S-adenosylhomocysteine deaminase: PBOR_06070, PBOR_23105, PBOR_29660.
  L-Homoserine => O-Acetyl-L-homoserine. Acetyl-CoA + L-Homoserine <=> CoA + O-Acetyl-L-homoserine (R01776, EC 2.3.1.31). Catalysed by homoserine O-succinyltransferase/O-acetyltransferase: PBOR_10585.
  O-Acetyl-L-homoserine => L-Homocysteine. O-Acetyl-L-homoserine + Hydrogen sulfide <=> L-Homocysteine + Acetate (R01287, EC 2.5.1.49). Catalysed by O-acetylhomoserine (thiol)-lyase: PBOR_20675, PBOR_31910.
  O-Acetyl-L-homoserine => L-Homocysteine. O-Acetyl-L-homoserine + Thiosulfate + Thioredoxin + H+ <=> L-Homocysteine + Sulfite + Thioredoxin disulfide + Acetate (R02026). Catalysed by cystathionine gamma-synthase: PBOR_10590; O-acetylhomoserine (thiol)-lyase: PBOR_20675, PBOR_31910.
  O-Acetyl-L-homoserine => L-Cystathionine. O-Acetyl-L-homoserine + L-Cysteine <=> L-Cystathionine + Acetate (R03217, EC 2.5.1.48). Catalysed by cystathionine gamma-synthase: PBOR_10590.
  O-Succinyl-L-homoserine => 2-Oxobutanoate. O-Succinyl-L-homoserine + H2O <=> 2-Oxobutanoate + Succinate + Ammonia (R00999, EC 2.5.1.48). Catalysed by cystathionine gamma-synthase: PBOR_10590.
  2-Oxobutanoate <=> (S)-2-Aminobutanoate. (S)-2-Aminobutanoate + 2-Oxoglutarate <=> 2-Oxobutanoate + L-Glutamate (R10991, EC 2.6.1.42). Catalysed by branched-chain amino acid aminotransferase: PBOR_28450.
  2-Oxobutanoate <=> (S)-2-Aminobutanoate. L-Alanine + 2-Oxobutanoate <=> Pyruvate + (S)-2-Aminobutanoate (R10992, EC 2.6.1.44). Catalysed by alanine-glyoxylate transaminase / (R)-3-amino-2-methylpropionate-pyruvate transaminase: PBOR_02645.
  O-Succinyl-L-homoserine => L-Homocysteine. O-Succinyl-L-homoserine + Hydrogen sulfide <=> L-Homocysteine + Succinate (R01288, EC 2.5.1.48). Catalysed by cystathionine gamma-synthase: PBOR_10590.
  L-Cysteine <=> Pyruvate. L-Cysteine + H2O <=> Hydrogen sulfide + Pyruvate + Ammonia (R00782, EC 4.4.1.13). Catalysed by cysteine-S-conjugate beta-lyase: PBOR_12520, PBOR_19200.
  Mercaptopyruvate => 3-Mercaptolactate. 3-Mercaptolactate + NAD+ <=> Mercaptopyruvate + NADH + H+ (R03104, EC 1.1.1.27). Catalysed by L-lactate dehydrogenase: ldh (PBOR_02255), PBOR_19875.
  Mercaptopyruvate => Pyruvate. Mercaptopyruvate + Thioredoxin <=> Hydrogen sulfide + Pyruvate + Thioredoxin disulfide (R03105, EC 2.8.1.2). Catalysed by thiosulfate/3-mercaptopyruvate sulfurtransferase: PBOR_16705.
  L-Cystine => Thiocysteine. L-Cystine + H2O <=> Pyruvate + Ammonia + Thiocysteine (R02408, EC 4.4.1.13). Catalysed by cysteine-S-conjugate beta-lyase: PBOR_12520, PBOR_19200.
  L-Serine => Dehydroalanine. L-Serine <=> Dehydroalanine + H2O (R00590, EC 4.3.1.17). Catalysed by L-serine dehydratase: PBOR_02335, PBOR_02340.
  O-Phospho-L-serine <=> 3-Phosphonooxypyruvate. O-Phospho-L-serine + 2-Oxoglutarate <=> 3-Phosphonooxypyruvate + L-Glutamate (R04173, EC 2.6.1.52). Catalysed by phosphoserine aminotransferase: PBOR_10705.
  3-Phosphonooxypyruvate <=> 3-Phospho-D-glycerate. 3-Phospho-D-glycerate + NAD+ <=> 3-Phosphonooxypyruvate + NADH + H+ (R01513, EC 1.1.1.95). Catalysed by D-3-phosphoglycerate dehydrogenase / 2-oxoglutarate reductase: PBOR_23470.
  O-Phospho-L-serine => L-Cysteine. O-Phospho-L-serine + Hydrogen sulfide <=> L-Cysteine + Orthophosphate (R07274, EC 2.5.1.47). Catalysed by cysteine synthase: PBOR_00335, PBOR_14845.
  L-Methionine S-oxide => L-Methionine. L-Methionine + Thioredoxin disulfide + H2O <=> L-Methionine S-oxide + Thioredoxin (R02025, EC 1.8.4.14). Catalysed by L-methionine (R)-S-oxide reductase: PBOR_03075.
  (2R)-3-Sulfolactate <=> 3-Sulfopyruvate. (2R)-3-Sulfolactate + NAD+ <=> 3-Sulfopyruvate + NADH + H+ (R07136, EC 1.1.1.37). Catalysed by malate dehydrogenase: PBOR_11665.

Compounds on the reference map, across all species
S-Adenosyl-L-methionine; S-Adenosyl-L-homocysteine; Pyruvate; L-Alanine; L-Aspartate; Glutathione; Sulfate; L-Serine; L-Methionine; Sulfite; L-Cysteine; 2-Oxobutanoate; L-Homocysteine; 5'-Methylthioadenosine; 3-Phospho-D-glycerate; L-Homoserine; Hydrogen sulfide; Methanethiol; L-Aspartate 4-semialdehyde; L-Cystine; L-Cysteate; 3-Sulfino-L-alanine; D-Cysteine; Mercaptopyruvate; O-Acetyl-L-serine; O-Phospho-L-serine; O-Acetyl-L-homoserine; O-Phospho-L-homoserine; O-Succinyl-L-homoserine; S-Adenosylmethioninamine; 4-Methylthio-2-oxobutanoic acid; 1-Aminocyclopropane-1-carboxylate; L-Homocystine; Thiocysteine; Dehydroalanine; L-Cystathionine; (S)-2-Aminobutanoate; L-Methionine S-oxide; 4-Phospho-L-aspartate; 5-Methylthio-D-ribose; N-Formylmethionine; 3-Phosphonooxypyruvate; S-Inosyl-L-homocysteine; S-Ribosyl-L-homocysteine; S-Methyl-5-thio-D-ribose 1-phosphate; S-Methyl-5-thio-D-ribulose 1-phosphate; Nicotianamine; Aminoacyl-L-methionine; S-Glutathionyl-L-cysteine; 3-Sulfinylpyruvate; 3-Sulfopyruvate; 3-Mercaptolactate; S-Sulfo-L-cysteine; Ethylene; 3-(Methylthio)propanoate; Sulfur dioxide; 1-Deoxy-D-xylulose 5-phosphate; HSO3-; (S)-3-Sulfolactate; (2R)-3-Sulfolactate; 1,2-Dihydroxy-5-(methylthio)pent-1-en-3-one; 2,3-Diketo-5-methylthiopentyl-1-phosphate; 2-Hydroxy-3-keto-5-methylthiopentenyl-1-phosphate; N-Acyl-L-homoserine lactone; 5'-S-Methyl-5'-thioinosine; gamma-L-Glutamyl-L-2-aminobutyrate; Ophthalmate; S-Methyl-1-thio-D-xylulose 5-phosphate

Modules complete in this genome
  Cysteine biosynthesis, serine => cysteine (M00021)
  Methionine biosynthesis, aspartate => homoserine => methionine (M00017)

Related pathways
  Glycolysis / Gluconeogenesis; Alanine, aspartate and glutamate metabolism; Glycine, serine and threonine metabolism; Valine, leucine and isoleucine biosynthesis; Taurine and hypotaurine metabolism; Glutathione metabolism; Pyruvate metabolism; Propanoate metabolism; Pantothenate and CoA biosynthesis; Terpenoid backbone biosynthesis; Sulfur metabolism
